Organism: Maribacter aurantiacus. Proteins placed by automatic annotation (unreviewed entries).

Sub-pathway: FAD from FMN
Step 1 of 1: FAD synthase (EC 2.7.7.2); riboflavin kinase (EC 2.7.1.26). Genes: FEK29_07930 (A0A5R8M6X6)
  FMN + ATP + H(+) = FAD + diphosphate [RHEA:17237]
  riboflavin + ATP = FMN + ADP + H(+) [RHEA:14357]

Pathway: FAD biosynthesis (cofactor biosynthesis) in Maribacter aurantiacus.
